Organism: Punica granatum
Source: MapMan bin assignment (PLAZA 5.0)

Phosphodiesterase (1):
PGR004G2689

Component peptidase (1):
PGR102G0515

MapMan bin: DNA damage response > DNA-protein crosslink (DPC) repair
Identifier: 14.10
Parent bin: DNA damage response
Child terms with annotated genes: DNA damage response > DNA-protein crosslink (DPC) repair > tyrosyl-DNA phosphodiesterase (TDP1) (1); DNA damage response > DNA-protein crosslink (DPC) repair > protein component peptidase (WSS1a) (1)
